Lipid A biosynthesis in Leptospira interrogans serovar Lai 56601

Genome GCF_000092565.1 (Spirochaetota); 9 of 9 orthologous groups present.

- LpxA, Acyl-[acyl carrier protein]--UDP-N-acetylglucosamine O-acyltransferase (COG1043; EC 2.3.1.129): LA_RS16030 (WP_000690880.1, 259 aa)
  a (3R)-hydroxyacyl-[ACP] + UDP-N-acetyl-alpha-D-glucosamine = a UDP-3-O-[(3R)-3-hydroxyacyl]-N-acetyl-alpha-D-glucosamine + holo-[ACP]
- LpxC, UDP-3-O-acyl-N-acetylglucosamine deacetylase (COG0774; EC 3.5.1.108): LA_RS09600 (WP_000447212.1, 337 aa)
  a UDP-3-O-[(3R)-3-hydroxyacyl]-N-acetyl-alpha-D-glucosamine + H2O = a UDP-3-O-[(3R)-3-hydroxyacyl]-alpha-D-glucosamine + acetate
- LpxD, UDP-3-O-[3-hydroxymyristoyl] glucosamine N-acyltransferase (COG1044; EC 2.3.1.191): LA_RS02180 (WP_000644954.1, 340 aa), LA_RS15465 (WP_001127234.1, 348 aa), LA_RS17610 (WP_000155198.1, 371 aa)
  a UDP-3-O-[(3R)-3-hydroxyacyl]-alpha-D-glucosamine + a (3R)-hydroxyacyl-[ACP] = a UDP-2-N,3-O-bis[(3R)-3-hydroxyacyl]-alpha-D-glucosamine + holo-[ACP] + H(+)
- LpxB, Lipid A disaccharide synthetase (COG0763; EC 2.4.1.182): LA_RS04560 (WP_000212583.1, 431 aa)
  a lipid X + a UDP-2-N,3-O-bis[(3R)-3-hydroxyacyl]-alpha-D-glucosamine = a lipid A disaccharide + UDP + H(+)
- LpxK, Tetraacyldisaccharide-1-P 4'-kinase (Lipid A 4'-kinase) (COG1663; EC 2.7.1.130): LA_RS15040 (WP_001084119.1, 347 aa)
  a lipid A disaccharide + ATP = a lipid IVA + ADP + H(+)
- KdsA, 3-deoxy-D-manno-octulosonic acid (KDO) 8-phosphate synthase (COG2877; EC 2.5.1.55): LA_RS10035 (WP_001056080.1, 289 aa)
  D-arabinose 5-phosphate + phosphoenolpyruvate + H2O = 3-deoxy-alpha-D-manno-2-octulosonate-8-phosphate + phosphate
- KdsB, CMP-2-keto-3-deoxyoctulosonic acid synthetase (COG1212; EC 2.7.7.38): LA_RS06695 (WP_000848238.1, 251 aa), LA_RS14580 (WP_000721859.1, 247 aa)
  3-deoxy-alpha-D-manno-oct-2-ulosonate + CTP = CMP-3-deoxy-beta-D-manno-octulosonate + diphosphate
- KdtA, 3-deoxy-D-manno-octulosonic-acid transferase (COG1519; EC 2.4.99.12;EC 2.4.99.13): LA_RS06080 (WP_000576871.1, 418 aa)
  a lipid IVA + CMP-3-deoxy-beta-D-manno-octulosonate = an alpha-Kdo-(2->6)-lipid IVA + CMP + H(+); an alpha-Kdo-(2->6)-lipid IVA + CMP-3-deoxy-beta-D-manno-octulosonate = an alpha-Kdo-(2->4)-alpha-Kdo-(2->6)-lipid IVA + CMP + H(+)
- LpxP, Palmitoleoyl-ACP: Kdo2-lipid-IV acyltransferase (COG1560; EC 2.3.1.242): LA_RS16370 (WP_000027688.1, 319 aa)
  (9Z)-hexadecenoyl-[ACP] + alpha-Kdo-(2->4)-alpha-Kdo-(2->6)-lipid IVA (E. coli) = (9Z)-hexadecenoyl-(Kdo)2-lipid IVA (E. coli) + holo-[ACP]
